Sulfur metabolism - Oceanidesulfovibrio marinus
KEGG pathway dms00920
Organism: Oceanidesulfovibrio marinus (Prokaryotes > Bacteria > Thermodesulfobacteriota > Oceanidesulfovibrio)
Projected from a reference pathway through KEGG orthologs, so not all of it need apply to this organism.
Class: Metabolism > Energy metabolism

[Dissimilatory sulfate reduction, sulfate => H2S (module M00596, complete in this genome)]
1. Sulfate <=> Adenylyl sulfate. ATP + Sulfate <=> Diphosphate + Adenylyl sulfate (R00529, EC 2.7.7.4). Catalysed by sulfate adenylyltransferase: sat (E8L03_09660).
2. Adenylyl sulfate <=> Sulfite. AMP + Sulfite + FAD <=> Adenylyl sulfate + FADH2 (R08553, EC 1.8.99.2). Catalysed by adenylylsulfate reductase, subunit A: E8L03_09650; adenylylsulfate reductase, subunit B: aprB (E8L03_09655).
3. Sulfite <=> Protein-trisulfide. Protein-trisulfide + NAD+ + 3 H2O <=> Protein dithiol + Sulfite + NADH + H+ (R00861, EC 1.8.1.22). Catalysed by dissimilatory sulfite reductase alpha subunit: dsrA (E8L03_15015); dissimilatory sulfite reductase beta subunit: dsrB (E8L03_15020).
4. Protein-trisulfide <=> Hydrogen sulfide. Hydrogen sulfide + Protein dithiol + 2 p-Benzoquinone <=> Protein-trisulfide + 2 Hydroquinone (R13227, EC 1.8.5.10). Catalysed by [DsrC]-trisulfide reductase subunit M: E8L03_20410; [DsrC]-trisulfide reductase subunit K: E8L03_20405; [DsrC]-trisulfide reductase subunit J: E8L03_20400; [DsrC]-trisulfide reductase subunit O: E8L03_20395; [DsrC]-trisulfide reductase subunit P: E8L03_20390.

[Further reactions]
* Adenylyl sulfate => 3'-Phosphoadenylyl sulfate. ATP + Adenylyl sulfate <=> ADP + 3'-Phosphoadenylyl sulfate (R00509, EC 2.7.1.25). Catalysed by adenylylsulfate kinase: cysC (E8L03_08980), E8L03_17845.
* 3'-Phosphoadenylyl sulfate => Adenylyl sulfate. 3'-Phosphoadenylyl sulfate + H2O <=> Adenylyl sulfate + Orthophosphate (R00508, EC 3.1.3.7). Catalysed by 3'(2'), 5'-bisphosphate nucleotidase: E8L03_10175; bifunctional oligoribonuclease and PAP phosphatase NrnA: E8L03_17500.
* O-Succinyl-L-homoserine + Hydrogen sulfide => Succinate + L-Homocysteine. O-Succinyl-L-homoserine + Hydrogen sulfide <=> L-Homocysteine + Succinate (R01288, EC 2.5.1.48). Catalysed by cystathionine gamma-synthase: E8L03_07280.
* Hydrogen sulfide => Polysulfide. n Hydrogen sulfide + n Quinone <=> Polysulfide + n Hydroquinone (R10152, EC 1.8.5.4). Catalysed by sulfide:quinone oxidoreductase: E8L03_05425.
* Thiosulfate <=> Hydrogen sulfide + Sulfite. Thiosulfate + Menaquinol <=> Sulfite + Hydrogen sulfide + Menaquinone (R10149, EC 1.8.5.5). Catalysed by thiosulfate reductase / polysulfide reductase chain A: E8L03_06385.
* L-Homoserine => O-Succinyl-L-homoserine. Succinyl-CoA + L-Homoserine <=> CoA + O-Succinyl-L-homoserine (R01777, EC 2.3.1.46). Catalysed by homoserine O-acetyltransferase/O-succinyltransferase: E8L03_12345.
* Trithionate + HO- + NAD+ + 2 H2O <=> 3 HSO3- + NADH + H+ (R00295, EC 1.8.1.22). Catalysed by dissimilatory sulfite reductase alpha subunit: dsrA; dissimilatory sulfite reductase beta subunit: dsrB.

[Modules complete in this genome]
* Dissimilatory sulfate reduction, sulfate => H2S (M00596)
